Pathway: Phosphonate and phosphinate metabolism - Pogonomyrmex barbatus (red harvester ant)
KEGG pathway pbar00440
Organism: Pogonomyrmex barbatus (red harvester ant) (Eukaryotes > Animals > Insects > Hymenoptera)
Derived from the reference map by orthology, which does not show that the pathway is active here.
Class: Metabolism > Metabolism of other amino acids

## Reactions
* 2-Aminoethylphosphonate => CMP-2-aminoethylphosphonate. CTP + 2-Aminoethylphosphonate <=> Diphosphate + CMP-2-aminoethylphosphonate (R04247, EC 2.7.7.14). Catalysed by ethanolamine-phosphate cytidylyltransferase: Pect (105430664).
* CMP-2-aminoethylphosphonate => Diacylglyceryl-2-aminoethylphosphonate. CMP-2-aminoethylphosphonate + 1,2-Diacyl-sn-glycerol <=> CMP + Diacylglyceryl-2-aminoethylphosphonate (R04920, EC 2.7.8.1). Catalysed by ethanolaminephosphotransferase: 105434101; choline/ethanolamine phosphotransferase: bbc (105433149).
* N-Trimethyl-2-aminoethylphosphonate => CMP-N-trimethyl-2-aminoethylphosphonate. CTP + N-Trimethyl-2-aminoethylphosphonate <=> Diphosphate + CMP-N-trimethyl-2-aminoethylphosphonate (R02590, EC 2.7.7.15). Catalysed by choline-phosphate cytidylyltransferase: 105431736.
* CMP-N-trimethyl-2-aminoethylphosphonate => Diacylglyceryl-N-trimethyl-2-aminoethylphosphonate. CMP-N-trimethyl-2-aminoethylphosphonate + 1,2-Diacyl-sn-glycerol <=> CMP + Diacylglyceryl-N-trimethyl-2-aminoethylphosphonate (R04922, EC 2.7.8.2). Catalysed by choline/ethanolamine phosphotransferase: bbc.
